L-tryptophan degradation via kynurenine pathway in Oryzias latipes

Class: Amino-acid degradation. Proteins placed by automatic annotation (unreviewed entries).

Sub-pathway: L-kynurenine from L-tryptophan
Step 1 of 2: tryptophan 2,3-dioxygenase (EC 1.13.11.11). Genes: TDO2 (H2N1I2)
  L-tryptophan + O2 = N-formyl-L-kynurenine [RHEA:24536]
